Lathosterol oxidase (Sterol-C5-desaturase (ERG3 delta-5-desaturase homolog, S. cerevisiae)-like, SC5D, UniProt Q3SYX8)

Organism: Bos taurus

Reactions catalysed
Lathosterol + NADPH + Oxygen <=> 7-Dehydrocholesterol + NADP + 2 Water